A KEGG organism pathway
Organism: Petaurus breviceps papuanus (sugar glider) (Eukaryotes > Animals > Mammals > other Metatheria)
Genes are placed on KEGG's reference pathway by orthology. The organism may not use every step.

## Interactions and regulation (reference wiring, genes placed by orthology)
  MDM2/138153099 [MDM2] inhibits TP53.
  EP300/CREBBP inhibits TP53.
  PSMC1 inhibits RB1.

## Genes
  PKM (138145603): pyruvate kinase [K00873; EC 2.7.1.40]
  PIK3CB (138142833): phosphatidylinositol-4,5-bisphosphate 3-kinase catalytic subunit alpha/beta/delta [K00922; EC 2.7.1.153]
  PIK3CD (138154225): phosphatidylinositol-4,5-bisphosphate 3-kinase catalytic subunit alpha/beta/delta [K00922; EC 2.7.1.153]
  PIK3CA (138174464): phosphatidylinositol-4,5-bisphosphate 3-kinase catalytic subunit alpha/beta/delta [K00922; EC 2.7.1.153]
  CDK1 (138172180): (RefSeq) cyclin-dependent kinase 1 [K02087; EC 2.7.11.22, 2.7.11.23]
  CDK4 (138155249): (RefSeq) cyclin-dependent kinase 4 isoform X1 [K02089; EC 2.7.11.22]
  CDK6 (138159864): (RefSeq) cyclin-dependent kinase 6 [K02091; EC 2.7.11.22]
  ATP6V0D1 (138159421): V-type H+-transporting ATPase subunit d [K02146]
  ATP6V0D2 (138173570): V-type H+-transporting ATPase subunit d [K02146]
  BAD (138144806): Bcl-2-antagonist of cell death [K02158]
  BAX (138173347): apoptosis regulator BAX [K02159]
  CASP3 (138167346): caspase 3 [K02187; EC 3.4.22.56]
  138167367: caspase 3 [K02187; EC 3.4.22.56]
  CDK2 (138154331): (RefSeq) cyclin-dependent kinase 2 isoform X1 [K02206; EC 2.7.11.22]
  CHEK1 (138155438): (RefSeq) serine\/threonine-protein kinase Chk1 isoform X1 [K02216; EC 2.7.11.1]
  138162614: LOW QUALITY PROTEIN: serine\/threonine-protein kinase Chk1-like [K02216; EC 2.7.11.1]
  POLB (138152081): DNA polymerase beta [K02330; EC 2.7.7.7, 4.2.99.-]
  NFKB1 (138165627): nuclear factor NF-kappa-B p105 subunit [K02580]
  PIK3R2 (138143450): phosphoinositide-3-kinase regulatory subunit alpha/beta/delta [K02649]
  138165020: phosphoinositide-3-kinase regulatory subunit alpha/beta/delta [K02649]
  138165383: phosphoinositide-3-kinase regulatory subunit alpha/beta/delta [K02649]
  PIK3R1 (138167502): phosphoinositide-3-kinase regulatory subunit alpha/beta/delta [K02649]
  PSMC1 (138159676): 26S proteasome regulatory subunit T2 [K03062]
  TBP (138147852): transcription initiation factor TFIID TATA-box-binding protein [K03120]
  TBPL1 (138153214): transcription initiation factor TFIID TATA-box-binding protein [K03120]
  TBPL2 (138164176): transcription initiation factor TFIID TATA-box-binding protein [K03120]
  GTF2A2 (138169179): transcription initiation factor TFIIA small subunit [K03123]
  GTF2B (138166142): transcription initiation factor TFIIB [K03124]
  GTF2E1 (138147472): transcription initiation factor TFIIE subunit alpha [K03136]
  GTF2E2 (138174606): transcription initiation factor TFIIE subunit beta [K03137]
  GTF2H1 (138149887): transcription initiation factor TFIIH subunit 1 [K03141]
  GTF2H2 (138158779): transcription initiation factor TFIIH subunit 2 [K03142]
  GTF2H3 (138156287): transcription initiation factor TFIIH subunit 3 [K03143]
  GTF2H4 (138149957): transcription initiation factor TFIIH subunit 4 [K03144]
  LTBR (138175622): lymphotoxin beta receptor TNFR superfamily member 3 [K03159]
  TRADD (138159431): tumor necrosis factor receptor type 1-associated DEATH domain protein [K03171]
  TRAF1 (138150386): TNF receptor-associated factor 1 [K03172]
  TRAF2 (138176711): TNF receptor-associated factor 2 [K03173; EC 2.3.2.27]
  TRAF3 (138173716): TNF receptor-associated factor 3 [K03174]
  SKP2 (138167372): F-box and leucine-rich repeat protein 1 (S-phase kinase-associated protein 2) [K03875]
  C3 (138157361): complement component 3 [K03990]
  138161438: C-C chemokine receptor type 3 [K04178]
  CCR4 (138159744): C-C chemokine receptor type 4 [K04179]
  138161614: C-C chemokine receptor type 5-like [K04180]
  138159742: C-C chemokine receptor type 8 [K04183]
  PRKACA (138157385): (RefSeq) cAMP-dependent protein kinase catalytic subunit alpha isoform X1 [K04345; EC 2.7.11.11]
  PRKACB (138166178): (RefSeq) cAMP-dependent protein kinase catalytic subunit beta isoform X1 [K04345; EC 2.7.11.11]
  GRB2 (138152519): growth factor receptor-bound protein 2 [K04364]
  MAPK3 (138142603): (RefSeq) mitogen-activated protein kinase 3 isoform X1 [K04371; EC 2.7.11.24]
  MAPK1 (138171419): (RefSeq) mitogen-activated protein kinase 1 [K04371; EC 2.7.11.24]
  ATF4 (138173010): cyclic AMP-dependent transcription factor ATF-4 [K04374]
  RAC1 (138158739): Ras-related C3 botulinum toxin substrate 1 [K04392]
  CDC42 (138154061): cell division control protein 42 [K04393]
  CASP8 (138146686): caspase 8 [K04398; EC 3.4.22.61]
  MAPKAPK2 (138151254): (RefSeq) MAP kinase-activated protein kinase 2 [K04443; EC 2.7.11.1]
  ATF2 (138146516): cyclic AMP-dependent transcription factor ATF-2 [K04450]
  TP53 (138173979): tumor protein p53 [K04451]
  NFKB2 (138168347): nuclear factor of kappa light polypeptide gene enhancer in B-cells 2 [K04469]
  EP300 (138173026): E1A/CREB-binding protein [K04498; EC 2.3.1.48]
  CREBBP (138175958): E1A/CREB-binding protein [K04498; EC 2.3.1.48]
  CCND1 (138144947): G1/S-specific cyclin-D1 [K04503]
  RHOA (138167109): Ras homolog gene family, member A [K04513]
  138169606: Ras homolog gene family, member A [K04513]
  RBL1 (138142504): retinoblastoma-like protein 1 [K04681]
  138160779: cyclin-dependent kinase inhibitor 2B [K04685]
  STAT3 (138145962): signal transducer and activator of transcription 3 [K04692]
  IRF9 (138168924): interferon regulatory factor 9 [K04693]
  NFKBIA (138156812): NF-kappa-B inhibitor alpha [K04734]
  RELA (138144857): transcription factor p65 [K04735]
  IL6ST (138167520): interleukin 6 signal transducer [K05060]
  IRF3 (138173331): interferon regulatory factor 3 [K05411]
  ACTN4 (138154071): actinin alpha 1/4 [K05699]
  ACTN1 (138164311): actinin alpha 1/4 [K05699]
  SRC (138142500): (RefSeq) proto-oncogene tyrosine-protein kinase Src isoform X1 [K05704; EC 2.7.10.2]
  PXN (138156491): paxillin [K05760]
  GSN (138150383): gelsolin [K05768]
  SCIN (138165980): gelsolin [K05768]
  LYN (138170554): (RefSeq) tyrosine-protein kinase Lyn isoform X1 [K05854; EC 2.7.10.2]
  SYK (138160624): (RefSeq) tyrosine-protein kinase SYK isoform X1 [K05855; EC 2.7.10.2]
  CREB1 (138151693): cyclic AMP-responsive element-binding protein 1 [K05870]
  RBPJ (138146774): recombining binding protein suppressor of hairless [K06053]
  RBPJL (138149030): recombining binding protein suppressor of hairless [K06053]
  KAT2A (138145974): histone acetyltransferase [K06062; EC 2.3.1.48]
  KAT2B (138161675): histone acetyltransferase [K06062; EC 2.3.1.48]
  SNW1 (138164465): SNW domain-containing protein 1 [K06063]
  HDAC1 (138146309): histone deacetylase 1/2 [K06067; EC 3.5.1.98]
  HDAC2 (138152921): histone deacetylase 1/2 [K06067; EC 3.5.1.98]
  RB1 (138142585): retinoblastoma-associated protein [K06618]
  CDKN1B (138171949): cyclin-dependent kinase inhibitor 1B [K06624]
  CDKN1A (138150135): cyclin-dependent kinase inhibitor 1A [K06625]
  CCNE1 (138157104): G1/S-specific cyclin-E1 [K06626]
  CCNE2 (138160099): G1/S-specific cyclin-E1 [K06626]
  CCNA1 (138143435): cyclin-A [K06627]
  CCNA2 (138174571): cyclin-A [K06627]
  YWHAE (138162488): 14-3-3 protein epsilon [K06630]
  138153099: E3 ubiquitin-protein ligase Mdm2 [K06643; EC 2.3.2.27]
  MDM2 (138155852): E3 ubiquitin-protein ligase Mdm2 [K06643; EC 2.3.2.27]
  MAD1L1 (138158686): mitotic spindle assembly checkpoint protein MAD1 [K06679]
  138144764: zinc-alpha-2-glycoprotein-like [K06751]
  138146098: zinc-alpha-2-glycoprotein-like [K06751]
  138150038: patr class I histocompatibility antigen, B-2 alpha chain-like isoform X1 [K06751]
  138174635: RLA class I histocompatibility antigen, alpha chain 11/11-like isoform X1 [K06751]
  IKBKG (138142668): (RefSeq) NF-kappa-B essential modulator isoform X1 [K07210]
  NRAS (138162824): GTPase NRas [K07828]
  RASA2 (138174371): Ras GTPase-activating protein 2 [K08053]
  138157584: hepsin [K08665; EC 3.4.21.106]
  CREB5 (138161749): cyclic AMP-responsive element-binding protein 5 [K09047]
  CREB3L4 (138153782): cyclic AMP-responsive element-binding protein 3 [K09048]
  CREB3L3 (138160152): cyclic AMP-responsive element-binding protein 3 [K09048]
  CREB3L2 (138160382): cyclic AMP-responsive element-binding protein 3 [K09048]
  CREB3 (138162024): cyclic AMP-responsive element-binding protein 3 [K09048]
  CREB3L1 (138163876): cyclic AMP-responsive element-binding protein 3 [K09048]
  ATF6B (138150008): cyclic AMP-dependent transcription factor ATF-6 beta [K09049]
  REL (138146892): c-Rel proto-oncogene protein [K09254]
  IRF7 (138176971): interferon regulatory factor 7 [K09447]
  DNAJA3 (138175876): DnaJ homolog subfamily A member 3 [K09504]
  TRAF5 (138177552): TNF receptor-associated factor 5 [K09849]
  CCND2 (138171922): G1/S-specific cyclin-D2 [K10151]
  CCND3 (138177232): G1/S-specific cyclin-D3 [K10152]
  UBE3A (138149734): ubiquitin-protein ligase E3 A [K10587; EC 2.3.2.26]
  DDB1 (138177369): DNA damage-binding protein 1 [K10610]
  UBR4 (138154410): E3 ubiquitin-protein ligase UBR4 [K10691; EC 2.3.2.27]
  138164896: tyrosine-protein kinase JAK1-like isoform X1 [K11217; EC 2.7.10.2]
  138165128: tyrosine-protein kinase JAK1-like [K11217; EC 2.7.10.2]
  JAK3 (138174549): (RefSeq) tyrosine-protein kinase JAK3 [K11218; EC 2.7.10.2]
  138145963: signal transducer and activator of transcription 5A [K11223]
  138145964: signal transducer and activator of transcription 5B [K11224]
  138149897: histone H2B type 2-E-like [K11252]
  138159015: histone H2B subacrosomal variant-like [K11252]
  138162732: histone H2B type 2-E [K11252]
  138162140: histone H4 [K11254]
  HDAC3 (138176589): histone deacetylase 3 [K11404; EC 3.5.1.98]
  HDAC8 (138146623): histone deacetylase 8 [K11405; EC 3.5.1.98]
  HDAC5 (138143193): histone deacetylase 4/5 [K11406; EC 3.5.1.98]
  HDAC4 (138173211): histone deacetylase 4/5 [K11406; EC 3.5.1.98]
  HDAC6 (138177158): histone deacetylase 6 [K11407; EC 3.5.1.98]
  HDAC7 (138164707): histone deacetylase 7 [K11408; EC 3.5.1.98]
  HDAC9 (138165990): histone deacetylase 9 [K11409; EC 3.5.1.98]
  HDAC11 (138157965): histone deacetylase 11 [K11418; EC 3.5.1.98]
  DDX3X (138144421): ATP-dependent RNA helicase DDX3X [K11594; EC 5.6.2.7]
  USP7 (138159329): ubiquitin carboxyl-terminal hydrolase 7 [K11838; EC 3.4.19.12]
  DLG1 (138157629): disks large protein 1 [K12076]
  EGR2 (138172189): early growth response protein 2 [K12496]
  EGR3 (138152029): early growth response protein 3 [K12497]
  138145902: heterogeneous nuclear ribonucleoprotein K [K12886]
  HNRNPK (138174957): heterogeneous nuclear ribonucleoprotein K [K12886]
  BAK1 (138150067): Bcl-2 homologous antagonist/killer [K14021]
  VDAC3 (138152080): voltage-dependent anion channel protein 3 [K15041]
  VAC14 (138160836): vacuole morphology and inheritance protein 14 [K15305]
  138166446: Ran-binding protein 1 [K15306]
  RANBP1 (138171391): Ran-binding protein 1 [K15306]
  SND1 (138160565): staphylococcal nuclease domain-containing protein 1 [K15979]
  SCRIB (138168022): protein scribble [K16175]
  EIF2AK2 (138149196): (RefSeq) interferon-induced, double-stranded RNA-activated protein kinase isoform X1 [K16195; EC 2.7.11.1]
  YWHAQ (138143557): 14-3-3 protein beta/theta/zeta [K16197]
  YWHAB (138149026): 14-3-3 protein beta/theta/zeta [K16197]
  YWHAZ (138156082): 14-3-3 protein beta/theta/zeta [K16197]
  YWHAH (138156475): 14-3-3 protein gamma/eta [K16198]
  YWHAG (138162355): 14-3-3 protein gamma/eta [K16198]
  RBL2 (138157052): retinoblastoma-like protein 2 [K16332]
  HDAC10 (138173053): histone deacetylase 10 [K18671; EC 3.5.1.98]

The pathway described above: Viral carcinogenesis - Petaurus breviceps papuanus (sugar glider)
KEGG pathway pbrv05203
Class: Human Diseases > Cancer: overview
